Coenzyme A biosynthesis in Gordonia desulfuricans

Class: Cofactor biosynthesis. Proteins placed by automatic annotation (unreviewed entries).

Sub-pathway: CoA from (R)-pantothenate
Step 1 of 5: pantothenate kinase (EC 2.7.1.33). Genes: coaX (GYA93_00725, A0A7K3LJ75), coaA (GYA93_11635, A0A7K3LPU1)
  (R)-pantothenate + ATP = (R)-4'-phosphopantothenate + ADP + H(+) [RHEA:16373]
Step 3 of 5: phosphopantothenoylcysteine decarboxylase (EC 4.1.1.36); phosphopantothenate--cysteine ligase (CTP) (EC 6.3.2.5). Genes: coaBC (GYA93_13665, A0A7K3LQX8)
  N-[(R)-4-phosphopantothenoyl]-L-cysteine + H(+) = (R)-4'-phosphopantetheine + CO2 [RHEA:16793]
  (R)-4'-phosphopantothenate + L-cysteine + CTP = N-[(R)-4-phosphopantothenoyl]-L-cysteine + CMP + diphosphate + H(+) [RHEA:19397]
Step 4 of 5: pantetheine-phosphate adenylyltransferase (EC 2.7.7.3). Genes: coaD (GYA93_19290, A0A7K3LUU6)
  (R)-4'-phosphopantetheine + ATP + H(+) = 3'-dephospho-CoA + diphosphate [RHEA:19801]
Step 5 of 5: dephospho-CoA kinase (EC 2.7.1.24). Genes: coaE (GYA93_13760, A0A7K3LSX8)
  3'-dephospho-CoA + ATP = ADP + CoA + H(+) [RHEA:18245]
